One subsystem of Gut microbiome atlas model msp_1818, a genome-scale metabolic model of unclassified Saccharopolyspora (metagenomic species pangenome msp_1818): 10 reactions.
The model file names no subsystems; reactions are grouped by the subsystem or pathway that their identifiers have in BiGG, VMH, KEGG or MetaCyc, so a group may be only a fragment of its pathway.

1. myo-Inositol 4-phosphate phosphahydrolase, EC 3.1.3.25
   H2O + Inositol 4-phosphate -> Phosphate + H+ + L-Inositol  (cytosol)

2. 2,4,6/3,5-Pentahydroxycyclohexanone hydro-lyase, EC 4.2.1.44
   2-Inosose -> H2O + DKDI  (cytosol)

3. rxn12147, EC 3.7.1.-, 3.7.1.22
   H2O + DKDI -> H+ + 5-Deoxy glucuronic acid  (cytosol)

4. rxn12146, EC 5.3.1.-
   5-Deoxy glucuronic acid <-> DKH  (cytosol)

5. D-myo-Inositol-1,3-bisphosphate 3-phosphohydrolase, EC 3.1.3.64
   H2O + Inositol 1,3-bisphosphate -> Phosphate + H+ + Inositol 1-phosphate  (cytosol)

6. myo-Inositol 1-phosphate phosphahydrolase, EC 3.1.3.25
   H2O + Inositol 1-phosphate -> Phosphate + H+ + L-Inositol  (cytosol)

7. myo-Inositol-hexakisphosphate 3-phosphohydrolase, EC 3.1.3.8, 3.1.3.62
   H2O + Phytate -> Phosphate + H+ + Inositol 1,2,4,5,6-pentakisphosphate  (cytosol)

8. ATP:5-dehydro-2-deoxy-D-gluconate 6-phosphotransferase, EC 2.7.1.92
   ATP + 5-Dehydro-2-deoxy-D-gluconate -> ADP + DKHP  (cytosol)

9. 1-Phosphatidyl-1D-myo-inositol 3-phosphate 3-phosphohydrolase, EC 3.1.3.64
   H2O + 1-Phosphatidyl-1D-myo-inositol 3-phosphate -> Phosphate + H+ + 1-Phosphatidyl-myo-inositol  (cytosol)

10. 1-Phosphatidyl-D-myo-inositol inositolphosphohydrolase, EC 3.1.4.3, 4.6.1.13
   H2O + 1-Phosphatidyl-myo-inositol -> Inositol 1-phosphate + 1,2-Diacyl-sn-glycerol  (cytosol)

Subsystem: Inositol phosphate metabolism